Organism: Halopseudomonas phragmitis. Proteins placed by automatic annotation (unreviewed entries).

Sub-pathway: phenylpyruvate from prephenate
Step 1 of 1: prephenate dehydratase (EC 4.2.1.51); chorismate mutase (EC 5.4.99.5). Genes: BVH74_10785 (A0A1V0B5L3)
  prephenate + H(+) = 3-phenylpyruvate + CO2 + H2O [RHEA:21648]
  chorismate = prephenate [RHEA:13897]

Pathway: L-phenylalanine biosynthesis (amino-acid biosynthesis) in Halopseudomonas phragmitis.
